Organism: Mus musculus (translated from human by orthology)
Evidence: text mining, prediction, high-throughput screens or automatic expansion of pathway diagrams; not curated as such by hand

Text-mined or predicted regulation:
Transcription factors without a cited paper, each regulates transcription of [this gene product]: Ctcf, Ets1, Fos, Foxp1, Gata2, Hnf4a, Mitf, Tfap2c [PAZAR, DoRothEA confidence D]; Sox10 [ReMap, DoRothEA confidence D]

Target: Tbc1d23
Identifier: Q8K0F1
Protein name: TBC1 domain family member 23